Organism: Cenchrus purpureus
Source: MapMan bin assignment (PLAZA 5.0)

Genes assigned to this bin (2):
- GWHGAORA051952
- GWHGAORA018665

MapMan bin: Protein modification > glycosylation > N-linked glycosylation > oligosaccharyl transferase (OST) complex > component OST3/6
Identifier: 18.1.1.5.3
Parent bin: Protein modification > glycosylation > N-linked glycosylation > oligosaccharyl transferase (OST) complex
